A KEGG organism pathway
Organism: Psychroserpens sp. NJDZ02 (Prokaryotes > Bacteria > Bacteroidota > Psychroserpens)
Genes are placed on KEGG's reference pathway by orthology. The organism may not use every step.

Reactions:
Succinate semialdehyde => Succinate. Succinate semialdehyde + NAD+ + H2O <=> Succinate + NADH + H+ (R00713, EC 1.2.1.16). Catalysed by succinate-semialdehyde dehydrogenase / glutarate-semialdehyde dehydrogenase: E9099_16110, E9099_12115.
Succinate semialdehyde => Succinate. Succinate semialdehyde + NADP+ + H2O <=> Succinate + NADPH + H+ (R00714, EC 1.2.1.16, 1.2.1.79). Catalysed by succinate-semialdehyde dehydrogenase / glutarate-semialdehyde dehydrogenase: E9099_16110, E9099_12115.
L-Glutamate <=> Ammonia + 2-Oxoglutarate. L-Glutamate + NAD+ + H2O <=> 2-Oxoglutarate + Ammonia + NADH + H+ (R00243, EC 1.4.1.2). Catalysed by glutamate dehydrogenase: E9099_13765.
L-Glutamate <=> Ammonia + 2-Oxoglutarate. L-Glutamate + NADP+ + H2O <=> 2-Oxoglutarate + Ammonia + NADPH + H+ (R00248, EC 1.4.1.13, 1.4.1.4). Catalysed by glutamate dehydrogenase (NADP+): E9099_08185; glutamate synthase (NADPH) large chain: gltB (E9099_07365); glutamate synthase (NADPH) small chain: E9099_07360.
L-Glutamine + 2-Oxoglutarate => L-Glutamate. 2 L-Glutamate + NADP+ <=> L-Glutamine + 2-Oxoglutarate + NADPH + H+ (R00114, EC 1.4.1.13). Catalysed by glutamate synthase (NADPH) large chain: gltB; glutamate synthase (NADPH) small chain: E9099_07360.
L-Glutamate => L-Glutamine. ATP + L-Glutamate + Ammonia <=> ADP + Orthophosphate + L-Glutamine (R00253, EC 6.3.1.2). Catalysed by glutamine synthetase: E9099_11595, E9099_11600.
L-Glutamine => Ammonia + L-Glutamate. L-Glutamine + H2O <=> L-Glutamate + Ammonia (R00256, EC 3.5.1.2, 6.3.5.5). Catalysed by glutaminase: E9099_15405; carbamoyl-phosphate synthase large subunit: carB (E9099_12715); carbamoyl-phosphate synthase small subunit: carA (E9099_11065).
L-Glutamine => Carbamoyl phosphate. 2 ATP + L-Glutamine + HCO3- + H2O <=> 2 ADP + Orthophosphate + L-Glutamate + Carbamoyl phosphate (R00575, EC 6.3.5.5). Catalysed by carbamoyl-phosphate synthase large subunit: carB; carbamoyl-phosphate synthase small subunit: carA.
2-Oxoglutaramate => 2-Oxoglutarate. 2-Oxoglutaramate + H2O <=> 2-Oxoglutarate + Ammonia (R00269, EC 3.5.1.3). Catalysed by omega-amidase: E9099_05665.
L-Glutamine => D-Glucosamine 6-phosphate. L-Glutamine + D-Fructose 6-phosphate <=> L-Glutamate + D-Glucosamine 6-phosphate (R00768, EC 2.6.1.16). Catalysed by glutamine---fructose-6-phosphate transaminase (isomerizing): glmS (E9099_08285).
L-Glutamine => 5-Phosphoribosylamine. 5-Phosphoribosylamine + Diphosphate + L-Glutamate <=> L-Glutamine + 5-Phospho-alpha-D-ribose 1-diphosphate + H2O (R01072, EC 2.4.2.14). Catalysed by amidophosphoribosyltransferase: E9099_07745.
(S)-1-Pyrroline-5-carboxylate <=> L-Glutamate. (S)-1-Pyrroline-5-carboxylate + NAD+ + 2 H2O <=> L-Glutamate + NADH + H+ (R00707, EC 1.2.1.88). Catalysed by 1-pyrroline-5-carboxylate dehydrogenase: pruA (E9099_09640).
(S)-1-Pyrroline-5-carboxylate <=> L-Glutamate. (S)-1-Pyrroline-5-carboxylate + NADP+ + 2 H2O <=> L-Glutamate + NADPH + H+ (R00708, EC 1.2.1.88). Catalysed by 1-pyrroline-5-carboxylate dehydrogenase: pruA.
Pyruvate => L-Alanine. L-Alanine + NAD+ + H2O <=> Pyruvate + Ammonia + NADH + H+ (R00396, EC 1.4.1.1). Catalysed by alanine dehydrogenase: E9099_15875.
L-Alanine => Pyruvate. L-Alanine + Glyoxylate <=> Pyruvate + Glycine (R00369, EC 2.6.1.44). Catalysed by alanine-glyoxylate transaminase / serine-glyoxylate transaminase / serine-pyruvate transaminase: E9099_01435.
2-Oxosuccinamate => Oxaloacetate. 2-Oxosuccinamate + H2O <=> Oxaloacetate + Ammonia (R00348, EC 3.5.1.3). Catalysed by omega-amidase: E9099_05665.
L-Aspartate <=> Oxaloacetate. L-Aspartate + 2-Oxoglutarate <=> Oxaloacetate + L-Glutamate (R00355, EC 2.6.1.1). Catalysed by aspartate aminotransferase: E9099_02925, E9099_04035.
L-Aspartate => L-Alanine. L-Aspartate <=> L-Alanine + CO2 (R00397, EC 4.1.1.12). Catalysed by aspartate 4-decarboxylase: E9099_16455.
L-Asparagine => L-Aspartate. L-Asparagine + H2O <=> L-Aspartate + Ammonia (R00485, EC 3.5.1.1). Catalysed by L-asparaginase: E9099_04815.
L-Aspartate <=> D-Aspartate (R00491, EC 5.1.1.13). Catalysed by aspartate racemase: E9099_16320, E9099_14780.
L-Aspartate <=> L-Asparagine. ATP + L-Aspartate + L-Glutamine + H2O <=> AMP + Diphosphate + L-Asparagine + L-Glutamate (R00578, EC 6.3.5.4). Catalysed by asparagine synthase (glutamine-hydrolysing): E9099_11250.
L-Aspartate => N6-(1,2-Dicarboxyethyl)-AMP. GTP + IMP + L-Aspartate <=> GDP + Orthophosphate + N6-(1,2-Dicarboxyethyl)-AMP (R01135, EC 6.3.4.4). Catalysed by adenylosuccinate synthase: E9099_10305, E9099_02090.
N6-(1,2-Dicarboxyethyl)-AMP => Fumarate. N6-(1,2-Dicarboxyethyl)-AMP <=> Fumarate + AMP (R01083, EC 4.3.2.2). Catalysed by adenylosuccinate lyase: purB (E9099_12800).
L-Aspartate => N-Carbamoyl-L-aspartate. Carbamoyl phosphate + L-Aspartate <=> Orthophosphate + N-Carbamoyl-L-aspartate (R01397, EC 2.1.3.2). Catalysed by aspartate carbamoyltransferase catalytic subunit: E9099_18015.
L-Aspartate => N-(L-Arginino)succinate. ATP + L-Citrulline + L-Aspartate <=> AMP + Diphosphate + N-(L-Arginino)succinate (R01954, EC 6.3.4.5). Catalysed by argininosuccinate synthase: E9099_07320.
N-(L-Arginino)succinate => Fumarate. N-(L-Arginino)succinate <=> Fumarate + L-Arginine (R01086, EC 4.3.2.1). Catalysed by argininosuccinate lyase: argH (E9099_07355).

Compounds on the reference map, across all species:
Ammonia; Pyruvate; L-Glutamate; 2-Oxoglutarate; Oxaloacetate; L-Alanine; Succinate; L-Aspartate; L-Glutamine; Fumarate; L-Asparagine; Citrate; Carbamoyl phosphate; Succinate semialdehyde; 4-Aminobutanoate; D-Glucosamine 6-phosphate; D-Aspartate; N-Carbamoyl-L-aspartate; 2-Oxoglutaramate; N-Acetyl-L-aspartate; 2-Oxosuccinamate; 5-Phosphoribosylamine; N-(L-Arginino)succinate; N6-(1,2-Dicarboxyethyl)-AMP; (S)-1-Pyrroline-5-carboxylate; N-Acetylaspartylglutamate; beta-Citryl-L-glutamate; N-Acetylaspartylglutamylglutamate

This pathway is Alanine, aspartate and glutamate metabolism - Psychroserpens sp. NJDZ02.
KEGG pathway psyn00250
Class: Metabolism > Amino acid metabolism

Related pathways:
Glycolysis / Gluconeogenesis; Citrate cycle (TCA cycle); Arginine biosynthesis; Purine metabolism; Pyrimidine metabolism; Glycine, serine and threonine metabolism; Monobactam biosynthesis; Lysine biosynthesis; Arginine and proline metabolism; Histidine metabolism; beta-Alanine metabolism; Cyanoamino acid metabolism; D-Amino acid metabolism; Glutathione metabolism; Amino sugar and nucleotide sugar metabolism; Pyruvate metabolism; Glyoxylate and dicarboxylate metabolism; Butanoate metabolism; C5-Branched dibasic acid metabolism; Nicotinate and nicotinamide metabolism; Pantothenate and CoA biosynthesis; Porphyrin metabolism; Nitrogen metabolism
